Pathway: Amino sugar and nucleotide sugar metabolism - Vibrio parahaemolyticus UCM-V493
KEGG pathway vph00520
Organism: Vibrio parahaemolyticus UCM-V493 (Prokaryotes > Bacteria > other Gammaproteobacteria > Vibrio)
Projected from a reference pathway through KEGG orthologs, so not all of it need apply to this organism.
Class: Metabolism > Glycan biosynthesis and metabolism

## UDP-MurNAc biosynthesis, Fru-6P => UDP-MurNAc (module M00995, complete in this genome)
1) D-Fructose 6-phosphate => D-Glucosamine 6-phosphate. L-Glutamine + D-Fructose 6-phosphate <=> L-Glutamate + D-Glucosamine 6-phosphate (R00768, EC 2.6.1.16). Catalysed by glutamine---fructose-6-phosphate transaminase (isomerizing): VPUCM_0379.
2) D-Glucosamine 6-phosphate <=> alpha-D-Glucosamine 1-phosphate. alpha-D-Glucosamine 1-phosphate <=> D-Glucosamine 6-phosphate (R02060, EC 5.4.2.10). Catalysed by phosphoglucosamine mutase: VPUCM_0676.
3) alpha-D-Glucosamine 1-phosphate => N-Acetyl-alpha-D-glucosamine 1-phosphate. Acetyl-CoA + alpha-D-Glucosamine 1-phosphate <=> CoA + N-Acetyl-alpha-D-glucosamine 1-phosphate (R05332, EC 2.3.1.157). Catalysed by bifunctional UDP-N-acetylglucosamine pyrophosphorylase / glucosamine-1-phosphate N-acetyltransferase: VPUCM_3149.
4) N-Acetyl-alpha-D-glucosamine 1-phosphate => UDP-N-acetyl-alpha-D-glucosamine. UTP + N-Acetyl-alpha-D-glucosamine 1-phosphate <=> Diphosphate + UDP-N-acetyl-alpha-D-glucosamine (R00416, EC 2.7.7.23). Catalysed by bifunctional UDP-N-acetylglucosamine pyrophosphorylase / glucosamine-1-phosphate N-acetyltransferase: VPUCM_3149.
5) UDP-N-acetyl-alpha-D-glucosamine => UDP-N-acetyl-3-(1-carboxyvinyl)-D-glucosamine. Phosphoenolpyruvate + UDP-N-acetyl-alpha-D-glucosamine <=> UDP-N-acetyl-3-(1-carboxyvinyl)-D-glucosamine + Orthophosphate (R00660, EC 2.5.1.7). Catalysed by UDP-N-acetylglucosamine 1-carboxyvinyltransferase: VPUCM_2758.
6) UDP-N-acetyl-3-(1-carboxyvinyl)-D-glucosamine => UDP-N-acetylmuramate. UDP-N-acetylmuramate + NAD+ <=> UDP-N-acetyl-3-(1-carboxyvinyl)-D-glucosamine + NADH + H+ (R03191, EC 1.3.1.98). Catalysed by UDP-N-acetylmuramate dehydrogenase: VPUCM_3017. Alternatively: UDP-N-acetylmuramate + NADP+ <=> UDP-N-acetyl-3-(1-carboxyvinyl)-D-glucosamine + NADPH + H+ (R03192, EC 1.3.1.98). Catalysed by UDP-N-acetylmuramate dehydrogenase: VPUCM_3017.

## UDP-Gal biosynthesis, Gal => UDP-Gal (module M00554, complete in this genome)
1) alpha-D-Galactose => alpha-D-Galactose 1-phosphate. ATP + alpha-D-Galactose <=> ADP + alpha-D-Galactose 1-phosphate (R01092, EC 2.7.1.6). Catalysed by galactokinase: VPUCM_0842.
2) alpha-D-Galactose 1-phosphate <=> UDP-alpha-D-galactose. UDP-glucose + alpha-D-Galactose 1-phosphate <=> D-Glucose 1-phosphate + UDP-alpha-D-galactose (R00955, EC 2.7.7.12). Catalysed by UDPglucose--hexose-1-phosphate uridylyltransferase: VPUCM_0841.

## UDP-GlcA/GalA biosynthesis, UDP-Glc => UDP-GlcA => UDP-GalA (module M00999, complete in this genome)
1) UDP-glucose => UDP-glucuronate. UDP-glucose + H2O + 2 NAD+ <=> UDP-glucuronate + 2 NADH + 2 H+ (R00286, EC 1.1.1.22). Catalysed by UDPglucose 6-dehydrogenase: VPUCM_0262.
2) UDP-glucuronate <=> UDP-D-galacturonate (R01385, EC 5.1.3.6). Catalysed by UDP-glucuronate 4-epimerase: VPUCM_2096.

## UDP-Glc biosynthesis, Glc => UDP-Glc (module M00549, partly present)
1) alpha-D-Glucose => alpha-D-Glucose 6-phosphate. Reaction R01786 or R02189. No gene is listed for this step.
2) alpha-D-Glucose 6-phosphate <=> D-Glucose 1-phosphate. D-Glucose 1-phosphate <=> alpha-D-Glucose 6-phosphate (R00959, EC 5.4.2.2). Catalysed by phosphoglucomutase: VPUCM_2385.
3) D-Glucose 1-phosphate <=> UDP-glucose. UTP + D-Glucose 1-phosphate <=> Diphosphate + UDP-glucose (R00289, EC 2.7.7.9). Catalysed by UTP--glucose-1-phosphate uridylyltransferase: VPUCM_0263, VPUCM_2814.

## GDP-Man biosynthesis, Fru-6P => GDP-Man (module M01000, partly present)
1) D-Fructose 6-phosphate <=> D-Mannose 6-phosphate. D-Mannose 6-phosphate <=> D-Fructose 6-phosphate (R00772, EC 5.3.1.8). Catalysed by mannose-6-phosphate isomerase: VPUCM_20852, VPUCM_21259.
2) D-Mannose 6-phosphate <=> D-Mannose 1-phosphate (R01818, EC 5.4.2.8). Catalysed by phosphomannomutase: VPUCM_21107.
3) D-Mannose 1-phosphate <=> GDP-mannose. Reaction R00885. No gene is listed for this step.

## Further reactions
* 1,6-Anhydro-N-acetyl-beta-muramate => N-Acetylmuramic acid 6-phosphate. ATP + 1,6-Anhydro-N-acetyl-beta-muramate + H2O <=> ADP + N-Acetylmuramic acid 6-phosphate (R12755, EC 2.7.1.170). Catalysed by anhydro-N-acetylmuramic acid kinase: VPUCM_0532.
* N-Acetyl-D-glucosamine => N-Acetyl-D-glucosamine 6-phosphate. ATP + N-Acetyl-D-glucosamine <=> ADP + N-Acetyl-D-glucosamine 6-phosphate (R01201, EC 2.7.1.59). Catalysed by N-acetylglucosamine kinase: VPUCM_1537.
* UDP-glucose <=> UDP-alpha-D-galactose (R00291, EC 5.1.3.2). Catalysed by UDP-glucose 4-epimerase: VPUCM_0840, VPUCM_20785.
* D-Glucosamine 6-phosphate => D-Fructose 6-phosphate. D-Glucosamine 6-phosphate + H2O <=> D-Fructose 6-phosphate + Ammonia (R00765, EC 3.5.99.6). Catalysed by glucosamine-6-phosphate deaminase: VPUCM_20032.
* Chitin => N-Acetyl-D-glucosamine. Chitin + H2O <=> N-Acetyl-D-glucosamine + Chitin (R01206, EC 3.2.1.14). Catalysed by chitinase: VPUCM_0900, VPUCM_20049.
* N-Acetyl-D-glucosamine 6-phosphate => D-Glucosamine 6-phosphate. N-Acetyl-D-glucosamine 6-phosphate + H2O <=> D-Glucosamine 6-phosphate + Acetate (R02059, EC 3.5.1.25). Catalysed by N-acetylglucosamine-6-phosphate deacetylase: VPUCM_2394.
* N-Acetyl-D-glucosamine => N-Acetyl-D-glucosamine 6-phosphate. Protein N(pi)-phospho-L-histidine + N-Acetyl-D-glucosamine <=> Protein histidine + N-Acetyl-D-glucosamine 6-phosphate (R05199, EC 2.7.1.193). Catalysed by sugar PTS system EIIA component: VPUCM_2434; N-acetylglucosamine PTS system EIICBA or EIICB component: VPUCM_2393.
* D-Glucosamine => D-Glucosamine 6-phosphate. ATP + D-Glucosamine <=> ADP + D-Glucosamine 6-phosphate (R01961, EC 2.7.1.8). Catalysed by glucosamine kinase: VPUCM_2575.
* Chitin => Chitobiose. Chitin + H2O <=> Chitobiose + Chitin (R02334, EC 3.2.1.14). Catalysed by chitinase: VPUCM_0900, VPUCM_20049.
* Chitobiose => N-Acetyl-D-glucosamine. Chitobiose + H2O <=> 2 N-Acetyl-D-glucosamine (R00022, EC 3.2.1.52). Catalysed by beta-N-acetylhexosaminidase: VPUCM_0533; hexosaminidase: VPUCM_2469, VPUCM_2576.
* Chitobiose => N-Acetyl-D-glucosamine + N-Acetyl-alpha-D-glucosamine 1-phosphate. Chitobiose + Orthophosphate <=> N-Acetyl-D-glucosamine + N-Acetyl-alpha-D-glucosamine 1-phosphate (R09942, EC 2.4.1.280). Catalysed by N,N'-diacetylchitobiose phosphorylase: VPUCM_2577.
* N-Acetylmuramic acid 6-phosphate <=> N-Acetyl-D-glucosamine 6-phosphate. (R)-Lactate + N-Acetyl-D-glucosamine 6-phosphate <=> N-Acetylmuramic acid 6-phosphate + H2O (R08555, EC 4.2.1.126). Catalysed by N-acetylmuramic acid 6-phosphate etherase: VPUCM_0531, VPUCM_21547.
* N-Acetylmuramate => N-Acetylmuramic acid 6-phosphate. N-Acetylmuramate + Protein N(pi)-phospho-L-histidine <=> N-Acetylmuramic acid 6-phosphate + Protein histidine (R08559, EC 2.7.1.192). Catalysed by sugar PTS system EIIA component: VPUCM_2434; N-acetylmuramic acid PTS system EIICB component: VPUCM_21548.
* alpha-D-Glucose 6-phosphate <=> beta-D-Fructose 6-phosphate (R02740, EC 5.3.1.9). Catalysed by glucose-6-phosphate isomerase: VPUCM_2834.
* alpha-D-Glucose 6-phosphate <=> D-Fructose 6-phosphate (R13199, EC 5.3.1.9). Catalysed by glucose-6-phosphate isomerase: VPUCM_2834.
* D-Glucose 1-phosphate <=> ADP-glucose. ATP + D-Glucose 1-phosphate <=> Diphosphate + ADP-glucose (R00948, EC 2.7.7.27). Catalysed by glucose-1-phosphate adenylyltransferase: VPUCM_20735, VPUCM_2185.
* D-Glucose 1-phosphate => dTDP-glucose. dTTP + D-Glucose 1-phosphate <=> Diphosphate + dTDP-glucose (R02328, EC 2.7.7.24). Catalysed by glucose-1-phosphate thymidylyltransferase: VPUCM_0240.
* D-Glucose => alpha-D-Glucose 6-phosphate. Protein N(pi)-phospho-L-histidine + D-Glucose <=> Protein histidine + alpha-D-Glucose 6-phosphate (R02738, EC 2.7.1.199). Catalysed by sugar PTS system EIIA component: VPUCM_2434; glucose PTS system EIICB or EIICBA component: VPUCM_2117, VPUCM_21488.

## Modules complete in this genome
* UDP-Gal biosynthesis, Gal => UDP-Gal (M00554)
* UDP-GlcNAc biosynthesis, prokaryotes, Fru-6P => UDP-GlcNAc (M00909)
* UDP-MurNAc biosynthesis, Fru-6P => UDP-MurNAc (M00995)
* UDP-GlcA/GalA biosynthesis, UDP-Glc => UDP-GlcA => UDP-GalA (M00999)
